Organism: Arabidopsis thaliana
Source: PlantRegMap (part 1 of 2)

Targets with a motif in open or footprinted chromatin (5786):
2-Cys Prx B, 4CL3, 4CL5, 5PTase12, A/N-InvD, AAE14, AAE16, AAE5, AAH, AAK6, AAO3, AAP1, AAP3, AAPT2, AAT1, ABA1, ABC1, ABCA1, ABCB15, ABCB19, ABCB28, ABCB4, ABCB6, ABCC12, ABCC4,
ABCC8, ABCD1, ABCF1, ABCG1, ABCG11, ABCG12, ABCG14, ABCG24, ABCG25, ABCG29, ABCG32, ABCG40, ABCG43, ABCG8, ABCI17, ABCI18, ABCI19, ABCI7, ABCI8, ABH1, ABI2, ABIL4, ABO1, ABO3, ABO5,
ABR1, ACA4, ACA8, ACBP3, ACBP6, ACC1, ACHT5, ACO1, ACO2, ACO3, ACP3, ACR1, ACR10, ACR11, ACR12, ACR4, ACR7, ACR8, ACS, ACS2, ACT7, ACT8, ACX1, ADA2B, ADAP,
ADC2, ADCL, ADF1, ADF2, ADF3, ADF5, ADF8, ADF9, ADG1, ADK1, ADK2, ADL6, ADR1, ADR1-L1, ADS1, ADS2, AFB2, AFB4, AFP2, AFP3, AG, AGC1.5, AGC2-1, AGD1, AGD6,
AGD9, AGF2, AGG3, AGL15, AGL16, AGL17, AGL19, AGL20, AGL31, AGL44, AGL46, AGL6, AGL65, AGL71, AGL8, AGL80, AGL86, AGL92, AGO10, AGO4, AGO7, AGP1, AGP12, AGP14, AGP18,
AGP3, AGT, AHBP-1B, AHG1, AHL20, AHL22, AHP3, AIB, AIG2L, AIL7, AIR3, AIR9, AKR4C8, AL2, AL6, AL7, ALA1, AlaAT1, ALAAT2, ALB3, ALC, ALDH10A8, ALDH12A1, ALDH2B4, ALDH2C4,
ALDH3H1, ALE2, ALG12, ALIS1, ALMT9, alpha-ADR, ALPHA-VPE, ALY2, AMSH2, AMT1;1, AMT1;2, AMT1;3, AMT1;5, AMY2, AMY3, AN3, ANAC087, ANL2, ANT1, AP1, AP2, APC11, APC3, APE2, APEM9,
APG1, APG8A, APG9, APK, APK2A, APK2B, APK4, APR2, APRL6, APRR8, APT3, APT5, AR401, AR791, ARA12, ARAC5, AREB3, ARF1, ARF10, ARF11, ARF18, ARF2, ARF4, ARF6, ARF8,
ARF9, ARFA1D, ARGAH2, ARGOS, ARI1, ARI2, ARI7, ARIA, ARL, ARL2, ARLA1C, ARO2, ARO4, ARP4A, ARP5, ARP7, ARPC1B, ARPC3, ARR6, ARR7, ARR9, ARV1, AS1, ASD1, ASE1,
ASE2, ASG1, ASL1, ASP1, ASP2, ASP4, ASPG1, ASY1, AT-HSFB2B, AT-P4H-1, AT1G01150, AT1G01225, AT1G01240, AT1G01270, AT1G01300, AT1G01640, AT1G01670, AT1G01730, AT1G01830, AT1G01840, AT1G01880, AT1G01890, AT1G01990, AT1G02060, AT1G02290,
AT1G02300, AT1G02305, AT1G02380, AT1G02391, AT1G02620, AT1G02660, AT1G02890, AT1G02990, AT1G03220, AT1G03240, AT1G03260, AT1G03270, AT1G03340, AT1G03350, AT1G03370, AT1G03440, AT1G03520, AT1G03540, AT1G03590, AT1G03610, AT1G03730, AT1G03740, AT1G03830, AT1G03960, AT1G04000,
AT1G04200, AT1G04210, AT1G04290, AT1G04300, AT1G04330, AT1G04340, AT1G04350, AT1G04360, AT1G04430, AT1G04560, AT1G04570, AT1G04680, AT1G04684, AT1G04770, AT1G04778, AT1G04780, AT1G04830, AT1G04910, AT1G04930, AT1G04945, AT1G04985, AT1G05150, AT1G05220, AT1G05380, AT1G05440,
AT1G05562, AT1G05670, AT1G05675, AT1G05700, AT1G05710, AT1G05860, AT1G05894, AT1G05910, AT1G05950, AT1G05960, AT1G06000, AT1G06050, AT1G06060, AT1G06149, AT1G06420, AT1G06475, AT1G06540, AT1G06650, AT1G06690, AT1G06790, AT1G06840, AT1G06860, AT1G06890, AT1G06923, AT1G06990,
AT1G07030, AT1G07128, AT1G07160, AT1G07170, AT1G07200, AT1G07210, AT1G07220, AT1G07270, AT1G07660, AT1G07690, AT1G07710, AT1G07860, AT1G07870, AT1G07930, AT1G08035, AT1G08040, AT1G08110, AT1G08280, AT1G08340, AT1G08710, AT1G08910, AT1G09060, AT1G09160, AT1G09250, AT1G09290,
AT1G09330, AT1G09460, AT1G09620, AT1G09625, AT1G09665, AT1G09710, AT1G09730, AT1G09740, AT1G09995, AT1G10040, AT1G10050, AT1G10120, AT1G10140, AT1G10220, AT1G10280, AT1G10417, AT1G10440, AT1G10590, AT1G10650, AT1G10690, AT1G10730, AT1G10820, AT1G10850, AT1G10865, AT1G10900,
AT1G10980, AT1G10990, AT1G11050, AT1G11100, AT1G11120, AT1G11160, AT1G11170, AT1G11270, AT1G11390, AT1G11410, AT1G11480, AT1G11572, AT1G11655, AT1G11740, AT1G11880, AT1G11950, AT1G12020, AT1G12120, AT1G12170, AT1G12180, AT1G12290, AT1G12310, AT1G12330, AT1G12380, AT1G12390,
AT1G12411, AT1G12451, AT1G12500, AT1G12620, AT1G12870, AT1G12890, AT1G12990, AT1G13000, AT1G13030, AT1G13040, AT1G13190, AT1G13195, AT1G13340, AT1G13360, AT1G13448, AT1G13640, AT1G13730, AT1G13910, AT1G13940, AT1G13970, AT1G14020, AT1G14040, AT1G14130, AT1G14185, AT1G14200,
AT1G14205, AT1G14240, AT1G14315, AT1G14330, AT1G14460, AT1G14570, AT1G14580, AT1G14640, AT1G14670, AT1G14680, AT1G14710, AT1G14770, AT1G14910, AT1G15030, AT1G15090, AT1G15120, AT1G15290, AT1G15370, AT1G15385, AT1G15420, AT1G15650, AT1G15740, AT1G15757, AT1G15800, AT1G15850,
AT1G15860, AT1G15890, AT1G15970, AT1G16000, AT1G16170, AT1G16260, AT1G16270, AT1G16515, AT1G16740, AT1G16750, AT1G16760, AT1G16858, AT1G16860, AT1G16870, AT1G17080, AT1G17145, AT1G17200, AT1G17520, AT1G17620, AT1G17665, AT1G17830, AT1G17940, AT1G17970, AT1G18090, AT1G18265,
AT1G18290, AT1G18335, AT1G18340, AT1G18415, AT1G18440, AT1G18470, AT1G18530, AT1G18740, AT1G18745, AT1G18950, AT1G18990, AT1G19000, AT1G19010, AT1G19070, AT1G19200, AT1G19230, AT1G19330, AT1G19430, AT1G19490, AT1G19550, AT1G19660, AT1G19680, AT1G19835, AT1G19880, AT1G19970,
AT1G19980, AT1G20015, AT1G20030, AT1G20100, AT1G20120, AT1G20170, AT1G20180, AT1G20220, AT1G20270, AT1G20380, AT1G20670, AT1G20691, AT1G20750, AT1G20760, AT1G20880, AT1G20920, AT1G21010, AT1G21090, AT1G21150, AT1G21350, AT1G21400, AT1G21480, AT1G21510, AT1G21540, AT1G21660,
AT1G21670, AT1G21738, AT1G21740, AT1G21830, AT1G21920, AT1G22030, AT1G22160, AT1G22170, AT1G22330, AT1G22430, AT1G22470, AT1G22490, AT1G22610, AT1G22651, AT1G22680, AT1G22810, AT1G22830, AT1G22910, AT1G22930, AT1G23000, AT1G23070, AT1G23220, AT1G24010, AT1G24040, AT1G24050,
AT1G24145, AT1G24147, AT1G24159, AT1G24256, AT1G24267, AT1G24360, AT1G24440, AT1G24650, AT1G25240, AT1G25400, AT1G25420, AT1G25422, AT1G25472, AT1G25500, AT1G25550, AT1G25570, AT1G26300, AT1G26330, AT1G26540, AT1G26550, AT1G26590, AT1G26610, AT1G26620, AT1G26640, AT1G26650,
AT1G26771, AT1G26850, AT1G26920, AT1G27030, AT1G27190, AT1G27200, AT1G27213, AT1G27330, AT1G27350, AT1G27430, AT1G27520, AT1G27670, AT1G27690, AT1G27752, AT1G27890, AT1G28000, AT1G28080, AT1G28190, AT1G28260, AT1G28280, AT1G28281, AT1G28390, AT1G28400, AT1G28410, AT1G28510,
AT1G28570, AT1G28580, AT1G28660, AT1G29160, AT1G29240, AT1G29290, AT1G29357, AT1G29420, AT1G29530, AT1G29785, AT1G29790, AT1G29950, AT1G29951, AT1G29952, AT1G29980, AT1G30020, AT1G30070, AT1G30080, AT1G30170, AT1G30320, AT1G30440, AT1G30590, AT1G30730, AT1G30740, AT1G30755,
AT1G30757, AT1G30800, AT1G30845, AT1G31300, AT1G31410, AT1G31620, AT1G31835, AT1G31840, AT1G31935, AT1G31940, AT1G31950, AT1G32090, AT1G32190, AT1G32260, AT1G32470, AT1G32610, AT1G32620, AT1G32630, AT1G32690, AT1G32700, AT1G32760, AT1G32920, AT1G32928, AT1G32930, AT1G33030,
AT1G33050, AT1G33265, AT1G33420, AT1G33470, AT1G33610, AT1G33970, AT1G34050, AT1G34200, AT1G34320, AT1G34420, AT1G34630, AT1G34770, AT1G35255, AT1G35350, AT1G35510, AT1G35560, AT1G35614, AT1G35780, AT1G35830, AT1G43690, AT1G44760, AT1G44790, AT1G44810, AT1G45010, AT1G45688,
AT1G46554, AT1G47340, AT1G47497, AT1G47740, AT1G47900, AT1G48040, AT1G48080, AT1G48100, AT1G48120, AT1G48315, AT1G48330, AT1G48430, AT1G48440, AT1G48598, AT1G48745, AT1G48770, AT1G48953, AT1G48960, AT1G48970, AT1G48980, AT1G49010, AT1G49032, AT1G49050, AT1G49200, AT1G49210,
AT1G49220, AT1G49405, AT1G49420, AT1G49580, AT1G49590, AT1G49610, AT1G49640, AT1G49850, AT1G49920, AT1G49930, AT1G49960, AT1G50020, AT1G50040, AT1G50270, AT1G50450, AT1G50570, AT1G50620, AT1G50650, AT1G50660, AT1G50770, AT1G50780, AT1G51055, AT1G51130, AT1G51200, AT1G51350,
AT1G51355, AT1G51400, AT1G51440, AT1G51560, AT1G51570, AT1G51580, AT1G51610, AT1G51650, AT1G51790, AT1G51830, AT1G51860, AT1G52155, AT1G52170, AT1G52180, AT1G52190, AT1G52342, AT1G52347, AT1G52370, AT1G52618, AT1G52710, AT1G52855, AT1G52910, AT1G53025, AT1G53100, AT1G53250,
AT1G53345, AT1G53380, AT1G53400, AT1G53440, AT1G53560, AT1G53690, AT1G53710, AT1G53790, AT1G53800, AT1G53950, AT1G53970, AT1G53980, AT1G54110, AT1G54120, AT1G54217, AT1G54385, AT1G54460, AT1G54650, AT1G54730, AT1G54740, AT1G54840, AT1G54850, AT1G54950, AT1G55090, AT1G55265,
AT1G55270, AT1G55340, AT1G55475, AT1G55680, AT1G55690, AT1G55760, AT1G55830, AT1G56150, AT1G56180, AT1G56190, AT1G56210, AT1G56220, AT1G56290, AT1G56500, AT1G56520, AT1G56530, AT1G56540, AT1G56660, AT1G56720, AT1G57700, AT1G58220, AT1G58420, AT1G58590, AT1G58602, AT1G59960,
AT1G59970, AT1G60010, AT1G60070, AT1G60130, AT1G60230, AT1G60610, AT1G60630, AT1G60670, AT1G60970, AT1G60990, AT1G61100, AT1G61240, AT1G61260, AT1G61350, AT1G61370, AT1G61610, AT1G61667, AT1G61730, AT1G61740, AT1G61750, AT1G61780, AT1G61790, AT1G61890, AT1G61900, AT1G61970,
AT1G62045, AT1G62050, AT1G62310, AT1G62420, AT1G62520, AT1G62660, AT1G62790, AT1G62870, AT1G62970, AT1G63170, AT1G63220, AT1G63410, AT1G63420, AT1G63430, AT1G63580, AT1G63610, AT1G63630, AT1G63640, AT1G63820, AT1G63855, AT1G63880, AT1G64065, AT1G64150, AT1G64210, AT1G64330,
AT1G64355, AT1G64385, AT1G64610, AT1G64650, AT1G64850, AT1G65010, AT1G65230, AT1G65240, AT1G65270, AT1G65510, AT1G65690, AT1G66090, AT1G66130, AT1G66180, AT1G66250, AT1G66553, AT1G66810, AT1G66940, AT1G67000, AT1G67050, AT1G67060, AT1G67160, AT1G67170, AT1G67190, AT1G67238,
AT1G67250, AT1G67390, AT1G67460, AT1G67470, AT1G67480, AT1G67530, AT1G67680, AT1G67690, AT1G67785, AT1G67792, AT1G67890, AT1G67930, AT1G68160, AT1G68185, AT1G68220, AT1G68330, AT1G68360, AT1G68410, AT1G68430, AT1G68440, AT1G68470, AT1G68490, AT1G68500, AT1G68552, AT1G68580,
AT1G68710, AT1G68770, AT1G68780, AT1G68845, AT1G68860, AT1G68920, AT1G69000, AT1G69050, AT1G69060, AT1G69130, AT1G69170, AT1G69360, AT1G69420, AT1G69460, AT1G69470, AT1G69480, AT1G69520, AT1G69580, AT1G69910, AT1G69980, AT1G70000, AT1G70200, AT1G70250, AT1G70280, AT1G70420,
AT1G70570, AT1G70590, AT1G70720, AT1G70740, AT1G70770, AT1G70820, AT1G70900, AT1G70944, AT1G70949, AT1G70950, AT1G71110, AT1G71410, AT1G71520, AT1G71530, AT1G71850, AT1G71870, AT1G71970, AT1G72070, AT1G72100, AT1G72110, AT1G72120, AT1G72141, AT1G72160, AT1G72240, AT1G72410,
AT1G72416, AT1G72500, AT1G72510, AT1G72570, AT1G72620, AT1G72700, AT1G72780, AT1G72790, AT1G72810, AT1G72890, AT1G73130, AT1G73350, AT1G73400, AT1G73430, AT1G73490, AT1G73570, AT1G73602, AT1G73655, AT1G73740, AT1G73760, AT1G73850, AT1G73875, AT1G73885, AT1G73950, AT1G73980,
AT1G74070, AT1G74120, AT1G74130, AT1G74300, AT1G74320, AT1G74440, AT1G74460, AT1G74470, AT1G74510, AT1G74545, AT1G74580, AT1G74780, AT1G74790, AT1G74800, AT1G74830, AT1G74860, AT1G74940, AT1G74990, AT1G75060, AT1G75200, AT1G75210, AT1G75230, AT1G75370, AT1G75400, AT1G75490,
AT1G75730, AT1G75770, AT1G75890, AT1G75970, AT1G76020, AT1G76120, AT1G76220, AT1G76370, AT1G76380, AT1G76460, AT1G76480, AT1G76550, AT1G76600, AT1G76660, AT1G76700, AT1G76810, AT1G76870, AT1G76878, AT1G76880, AT1G76892, AT1G76960, AT1G77090, AT1G77093, AT1G77145, AT1G77190,
AT1G77200, AT1G77230, AT1G77250, AT1G77280, AT1G77290, AT1G77420, AT1G77460, AT1G77525, AT1G77580, AT1G77660, AT1G77680, AT1G77700, AT1G77855, AT1G77880, AT1G77890, AT1G77930, AT1G77992, AT1G78200, AT1G78250, AT1G78260, AT1G78310, AT1G78410, AT1G78420, AT1G78460, AT1G78480,
AT1G78790, AT1G78820, AT1G78840, AT1G78850, AT1G78880, AT1G78882, AT1G78895, AT1G78995, AT1G79020, AT1G79080, AT1G79100, AT1G79160, AT1G79170, AT1G79210, AT1G79220, AT1G79390, AT1G79510, AT1G79630, AT1G79740, AT1G79870, AT1G79910, AT1G79970, AT1G79980, AT1G79990, AT1G80030,
AT1G80060, AT1G80120, AT1G80170, AT1G80280, AT1G80360, AT1G80540, AT1G80700, AT1G80720, AT1G80745, AT1G80831, AT1G80865, AT1G80870, AT1G80930, AT1G80940, AT2G01130, AT2G01210, AT2G01260, AT2G01440, AT2G01480, AT2G01755, AT2G01810, AT2G01818, AT2G02160, AT2G02170, AT2G02870,
AT2G02970, AT2G03130, AT2G03140, AT2G03290, AT2G03350, AT2G03360, AT2G03505, AT2G03630, AT2G03640, AT2G03810, AT2G04039, AT2G04410, AT2G04420, AT2G04520, AT2G04675, AT2G04690, AT2G04865, AT2G05060, AT2G05220, AT2G05250, AT2G05260, AT2G05320, AT2G05590, AT2G05632, AT2G05752,
AT2G05755, AT2G05760, AT2G05920, AT2G07180, AT2G07763, AT2G10940, AT2G13550, AT2G13660, AT2G13690, AT2G14045, AT2G14247, AT2G14290, AT2G14870, AT2G15240, AT2G15440, AT2G15830, AT2G15900, AT2G15950, AT2G15960, AT2G16365, AT2G16380, AT2G16660, AT2G16710, AT2G16860, AT2G16870,
AT2G16980, AT2G17060, AT2G17150, AT2G17160, AT2G17280, AT2G17300, AT2G17350, AT2G17360, AT2G17530, AT2G17695, AT2G17705, AT2G17975, AT2G17990, AT2G18090, AT2G18110, AT2G18193, AT2G18240, AT2G18540, AT2G18600, AT2G18630, AT2G18740, AT2G18750, AT2G18876, AT2G18890, AT2G18900,
AT2G18970, AT2G19090, AT2G19120, AT2G19270, AT2G19310, AT2G19460, AT2G19650, AT2G19700, AT2G19710, AT2G19780, AT2G19790, AT2G19910, AT2G20010, AT2G20030, AT2G20050, AT2G20100, AT2G20110, AT2G20142, AT2G20360, AT2G20495, AT2G20550, AT2G20605, AT2G20635, AT2G20710, AT2G20720,
AT2G20722, AT2G20723, AT2G20920, AT2G21120, AT2G21188, AT2G21190, AT2G21300, AT2G21500, AT2G21560, AT2G21640, AT2G22100, AT2G22120, AT2G22220, AT2G22230, AT2G22440, AT2G22610, AT2G22730, AT2G22760, AT2G22930, AT2G23070, AT2G23090, AT2G23093, AT2G23110, AT2G23118, AT2G23120,
AT2G23450, AT2G23680, AT2G23755, AT2G23780, AT2G23820, AT2G23840, AT2G23890, AT2G23950, AT2G23985, AT2G24040, AT2G24230, AT2G24240, AT2G24250, AT2G24285, AT2G24360, AT2G24370, AT2G24380, AT2G24390, AT2G24420, AT2G24615, AT2G24690, AT2G24692, AT2G24755, AT2G24830, AT2G24860,
AT2G24960, AT2G25260, AT2G25320, AT2G25355, AT2G25370, AT2G25430, AT2G25450, AT2G25480, AT2G25520, AT2G25560, AT2G25720, AT2G25740, AT2G25780, AT2G25790, AT2G25800, AT2G25890, AT2G25920, AT2G25950, AT2G25970, AT2G26110, AT2G26160, AT2G26230, AT2G26470, AT2G26500, AT2G26692,
AT2G26730, AT2G26800, AT2G26840, AT2G26920, AT2G27090, AT2G27130, AT2G27228, AT2G27285, AT2G27360, AT2G27389, AT2G27410, AT2G27500, AT2G27590, AT2G27660, AT2G27770, AT2G27790, AT2G27800, AT2G27850, AT2G28120, AT2G28140, AT2G28150, AT2G28200, AT2G28310, AT2G28400, AT2G28625,
AT2G28660, AT2G28770, AT2G28920, AT2G29020, AT2G29070, AT2G29340, AT2G29430, AT2G29510, AT2G29520, AT2G29679, AT2G29910, AT2G29995, AT2G30120, AT2G30160, AT2G30460, AT2G30600, AT2G30700, AT2G30720, AT2G30730, AT2G30780, AT2G30840, AT2G30890, AT2G30945, AT2G30960, AT2G30990,
AT2G31090, AT2G31210, AT2G31370, AT2G31490, AT2G31580, AT2G31585, AT2G31981, AT2G32040, AT2G32070, AT2G32140, AT2G32150, AT2G32280, AT2G32315, AT2G32320, AT2G32380, AT2G32430, AT2G32560, AT2G32710, AT2G32905, AT2G33140, AT2G33250, AT2G33280, AT2G33360, AT2G33370, AT2G33390,
AT2G33400, AT2G33410, AT2G33490, AT2G33509, AT2G33510, AT2G33585, AT2G33730, AT2G33845, AT2G34110, AT2G34170, AT2G34224, AT2G34230, AT2G34480, AT2G34510, AT2G34590, AT2G34655, AT2G34670, AT2G34990, AT2G35040, AT2G35050, AT2G35070, AT2G35080, AT2G35090, AT2G35330, AT2G35390,
AT2G35470, AT2G35480, AT2G35490, AT2G35640, AT2G35658, AT2G35730, AT2G35742, AT2G35790, AT2G35830, AT2G35880, AT2G35900, AT2G35920, AT2G35945, AT2G36030, AT2G36130, AT2G36220, AT2G36290, AT2G36295, AT2G36300, AT2G36350, AT2G36500, AT2G36540, AT2G36670, AT2G36680, AT2G36895,
AT2G37000, AT2G37035, AT2G37050, AT2G37100, AT2G37110, AT2G37130, AT2G37370, AT2G37520, AT2G37530, AT2G37540, AT2G37660, AT2G37810, AT2G37950, AT2G37980, AT2G38070, AT2G38180, AT2G38250, AT2G38370, AT2G38410, AT2G38430, AT2G38590, AT2G38610, AT2G38630, AT2G38646, AT2G38660,
AT2G38730, AT2G38790, AT2G38800, AT2G39110, AT2G39130, AT2G39240, AT2G39360, AT2G39390, AT2G39400, AT2G39410, AT2G39415, AT2G39518, AT2G39710, AT2G39725, AT2G39750, AT2G39870, AT2G40004, AT2G40050, AT2G40113, AT2G40200, AT2G40260, AT2G40360, AT2G40460, AT2G40510, AT2G40520,
AT2G40590, AT2G40620, AT2G40820, AT2G40860, AT2G40920, AT2G41090, AT2G41130, AT2G41150, AT2G41330, AT2G41410, AT2G41550, AT2G41640, AT2G41650, AT2G41710, AT2G41780, AT2G41820, AT2G41905, AT2G41945, AT2G41950, AT2G41960, AT2G42110, AT2G42140, AT2G42170, AT2G42190, AT2G42230,
AT2G42240, AT2G42300, AT2G42320, AT2G42365, AT2G42388, AT2G42485, AT2G42510, AT2G42660, AT2G42670, AT2G42990, AT2G43018, AT2G43120, AT2G43160, AT2G43210, AT2G43340, AT2G43386, AT2G43390, AT2G43500, AT2G43540, AT2G43580, AT2G43795, AT2G43800, AT2G43990, AT2G44070, AT2G44090,
AT2G44120, AT2G44220, AT2G44280, AT2G44430, AT2G44500, AT2G44630, AT2G44640, AT2G44670, AT2G44730, AT2G44735, AT2G44760, AT2G44770, AT2G44820, AT2G44920, AT2G44940, AT2G45126, AT2G45161, AT2G45290, AT2G45520, AT2G45530, AT2G45540, AT2G45600, AT2G45620, AT2G45670, AT2G45700,
AT2G46000, AT2G46040, AT2G46060, AT2G46140, AT2G46160, AT2G46290, AT2G46300, AT2G46308, AT2G46320, AT2G46360, AT2G46535, AT2G46540, AT2G46560, AT2G46600, AT2G46620, AT2G46690, AT2G46780, AT2G46915, AT2G47050, AT2G47250, AT2G47350, AT2G47500, AT2G47560, AT2G47570, AT2G47640,
AT2G47660, AT2G47670, AT2G47850, AT2G47950, AT2G47960, AT2G48020, AT2G48030, AT3G01010, AT3G01015, AT3G01060, AT3G01160, AT3G01170, AT3G01175, AT3G01210, AT3G01270, AT3G01380, AT3G01400, AT3G01450, AT3G01472, AT3G01580, AT3G01590, AT3G01790, AT3G01810, AT3G01820, AT3G01830,
AT3G01850, AT3G01860, AT3G01890, AT3G02030, AT3G02120, AT3G02190, AT3G02200, AT3G02270, AT3G02300, AT3G02330, AT3G02340, AT3G02360, AT3G02468, AT3G02555, AT3G02560, AT3G02750, AT3G02810, AT3G02820, AT3G02880, AT3G02890, AT3G02910, AT3G03010, AT3G03020, AT3G03060, AT3G03130,
AT3G03140, AT3G03230, AT3G03440, AT3G03550, AT3G03680, AT3G03770, AT3G03790, AT3G03940, AT3G04010, AT3G04020, AT3G04250, AT3G04350, AT3G04480, AT3G04550, AT3G04590, AT3G04640, AT3G04650, AT3G04760, AT3G04780, AT3G04854, AT3G04890, AT3G04970, AT3G05050, AT3G05155, AT3G05165,
AT3G05170, AT3G05220, AT3G05230, AT3G05270, AT3G05280, AT3G05400, AT3G05500, AT3G05510, AT3G05525, AT3G05700, AT3G05830, AT3G05905, AT3G05920, AT3G05937, AT3G05940, AT3G05975, AT3G05980, AT3G06035, AT3G06142, AT3G06150, AT3G06160, AT3G06410, AT3G06435, AT3G06455, AT3G06480,
AT3G06620, AT3G06660, AT3G06750, AT3G06760, AT3G06770, AT3G06950, AT3G06970, AT3G06980, AT3G07110, AT3G07210, AT3G07230, AT3G07320, AT3G07340, AT3G07500, AT3G07510, AT3G07540, AT3G07550, AT3G07565, AT3G07570, AT3G07590, AT3G07640, AT3G07660, AT3G07760, AT3G07810, AT3G07870,
AT3G07940, AT3G08505, AT3G08600, AT3G08620, AT3G08650, AT3G08930, AT3G09000, AT3G09032, AT3G09035, AT3G09100, AT3G09340, AT3G09440, AT3G09580, AT3G09585, AT3G09590, AT3G09630, AT3G09760, AT3G09870, AT3G09980, AT3G10040, AT3G10180, AT3G10190, AT3G10195, AT3G10200, AT3G10240,
AT3G10330, AT3G10610, AT3G10630, AT3G10760, AT3G10845, AT3G10880, AT3G10980, AT3G11100, AT3G11110, AT3G11210, AT3G11280, AT3G11285, AT3G11415, AT3G11490, AT3G11500, AT3G11580, AT3G11591, AT3G11600, AT3G11690, AT3G11740, AT3G11760, AT3G11810, AT3G11830, AT3G11950, AT3G12150,
AT3G12180, AT3G12385, AT3G12390, AT3G12620, AT3G12710, AT3G12730, AT3G12760, AT3G12860, AT3G12870, AT3G12880, AT3G13040, AT3G13062, AT3G13120, AT3G13180, AT3G13190, AT3G13224, AT3G13310, AT3G13403, AT3G13404, AT3G13410, AT3G13420, AT3G13432, AT3G13437, AT3G13440, AT3G13480,
AT3G13500, AT3G13525, AT3G13560, AT3G13686, AT3G13780, AT3G13800, AT3G13910, AT3G13950, AT3G13990, AT3G14067, AT3G14100, AT3G14140, AT3G14172, AT3G14220, AT3G14580, AT3G14595, AT3G14840, AT3G14855, AT3G14860, AT3G14880, AT3G14890, AT3G14910, AT3G15070, AT3G15080, AT3G15115,
AT3G15120, AT3G15160, AT3G15260, AT3G15380, AT3G15460, AT3G15470, AT3G15480, AT3G15610, AT3G15770, AT3G15810, AT3G15890, AT3G15920, AT3G15930, AT3G15940, AT3G15980, AT3G16180, AT3G16210, AT3G16370, AT3G16560, AT3G16700, AT3G16800, AT3G16850, AT3G17100, AT3G17250, AT3G17350,
AT3G17640, AT3G17680, AT3G17710, AT3G18291, AT3G18295, AT3G18500, AT3G18510, AT3G18640, AT3G18760, AT3G18773, AT3G18790, AT3G18870, AT3G18880, AT3G19030, AT3G19100, AT3G19120, AT3G19300, AT3G19360, AT3G19370, AT3G19508, AT3G19540, AT3G19560, AT3G19595, AT3G19950, AT3G19990,
AT3G20015, AT3G20170, AT3G20340, AT3G20380, AT3G20395, AT3G20490, AT3G20720, AT3G20760, AT3G20890, AT3G20898, AT3G21100, AT3G21140, AT3G21215, AT3G21290, AT3G21295, AT3G21530, AT3G21690, AT3G21805, AT3G21810, AT3G22060, AT3G22100, AT3G22104, AT3G22142, AT3G22150, AT3G22260,
AT3G22270, AT3G22275, AT3G22415, AT3G22421, AT3G22436, AT3G22440, AT3G22520, AT3G22750, AT3G22845, AT3G22968, AT3G22970, AT3G23090, AT3G23175, AT3G23180, AT3G23255, AT3G23470, AT3G23540, AT3G23550, AT3G23600, AT3G23660, AT3G23690, AT3G23900, AT3G23910, AT3G24150, AT3G24480,
AT3G24530, AT3G24535, AT3G24710, AT3G24840, AT3G25480, AT3G25510, AT3G25590, AT3G25640, AT3G25680, AT3G25870, AT3G25910, AT3G25930, AT3G26000, AT3G26010, AT3G26020, AT3G26080, AT3G26340, AT3G26430, AT3G26440, AT3G26450, AT3G26470, AT3G26580, AT3G26612, AT3G26700, AT3G26720,
AT3G26850, AT3G26910, AT3G26935, AT3G27150, AT3G27210, AT3G27240, AT3G27290, AT3G27325, AT3G27330, AT3G27340, AT3G27470, AT3G27520, AT3G27540, AT3G27570, AT3G27630, AT3G27700, AT3G27990, AT3G28140, AT3G28200, AT3G28430, AT3G28900, AT3G29130, AT3G29170, AT3G29180, AT3G29230,
AT3G29240, AT3G30300, AT3G30460, AT3G32920, AT3G32930, AT3G42860, AT3G43220, AT3G43250, AT3G43431, AT3G44010, AT3G44020, AT3G44160, AT3G44170, AT3G44330, AT3G44610, AT3G44798, AT3G44800, AT3G44820, AT3G44940, AT3G45190, AT3G45230, AT3G45400, AT3G45638, AT3G45730, AT3G45770,
AT3G45820, AT3G45830, AT3G45840, AT3G45900, AT3G46080, AT3G46280, AT3G46430, AT3G46450, AT3G46600, AT3G46920, AT3G46930, AT3G47010, AT3G47020, AT3G47040, AT3G47070, AT3G47080, AT3G47200, AT3G47210, AT3G47250, AT3G47400, AT3G47510, AT3G47540, AT3G47560, AT3G47570, AT3G47630,
AT3G47680, AT3G47830, AT3G47890, AT3G48030, AT3G48070, AT3G48080, AT3G48140, AT3G48460, AT3G48510, AT3G48570, AT3G48660, AT3G48880, AT3G48980, AT3G49210, AT3G49540, AT3G49560, AT3G49645, AT3G49650, AT3G49725, AT3G49730, AT3G49740, AT3G49790, AT3G49810, AT3G49930, AT3G50120,
AT3G50210, AT3G50340, AT3G50370, AT3G50380, AT3G50560, AT3G50650, AT3G50651, AT3G50780, AT3G50800, AT3G50850, AT3G50910, AT3G51100, AT3G51120, AT3G51135, AT3G51150, AT3G51180, AT3G51320, AT3G51325, AT3G51360, AT3G51370, AT3G51390, AT3G51470, AT3G51540, AT3G51620, AT3G51632,
AT3G51660, AT3G51670, AT3G51710, AT3G51720, AT3G51950, AT3G52100, AT3G52105, AT3G52110, AT3G52220, AT3G52230, AT3G52240, AT3G52250, AT3G52330, AT3G52360, AT3G52570, AT3G52730, AT3G52860, AT3G52870, AT3G52900, AT3G52955, AT3G53190, AT3G53270, AT3G53370, AT3G53380, AT3G53390,
AT3G53400, AT3G53402, AT3G53560, AT3G53580, AT3G53680, AT3G53775, AT3G53810, AT3G53850, AT3G53940, AT3G53960, AT3G54000, AT3G54100, AT3G54120, AT3G54150, AT3G54200, AT3G54360, AT3G54390, AT3G54410, AT3G54500, AT3G54510, AT3G54680, AT3G54740, AT3G54750, AT3G54790, AT3G54910,
AT3G54970, AT3G54980, AT3G55020, AT3G55240, AT3G55390, AT3G55470, AT3G55640, AT3G55700, AT3G55780, AT3G55840, AT3G55930, AT3G55960, AT3G56050, AT3G56370, AT3G56410, AT3G56480, AT3G56580, AT3G56590, AT3G56600, AT3G56680, AT3G56720, AT3G56730, AT3G56760, AT3G56880, AT3G56890,
AT3G56920, AT3G56930, AT3G57000, AT3G57060, AT3G57062, AT3G57350, AT3G57360, AT3G57380, AT3G57400, AT3G57420, AT3G57440, AT3G57460, AT3G57470, AT3G57480, AT3G57570, AT3G57700, AT3G57710, AT3G57740, AT3G57800, AT3G57900, AT3G57910, AT3G57930, AT3G57940, AT3G57980, AT3G58050,
AT3G58060, AT3G58110, AT3G58130, AT3G58140, AT3G58193, AT3G58196, AT3G58570, AT3G58640, AT3G58670, AT3G58676, AT3G58690, AT3G58760, AT3G58820, AT3G59020, AT3G59080, AT3G59150, AT3G59250, AT3G59260, AT3G59290, AT3G59300, AT3G59340, AT3G59350, AT3G59450, AT3G59570, AT3G59580,
AT3G59640, AT3G59650, AT3G59730, AT3G59800, AT3G59880, AT3G59910, AT3G59926, AT3G60070, AT3G60200, AT3G60286, AT3G60290, AT3G60310, AT3G60450, AT3G60520, AT3G60540, AT3G60810, AT3G60980, AT3G61010, AT3G61080, AT3G61090, AT3G61240, AT3G61310, AT3G61410, AT3G61560, AT3G61571,
AT3G61678, AT3G61680, AT3G61690, AT3G61700, AT3G61790, AT3G61820, AT3G61825, AT3G61898, AT3G61947, AT3G61950, AT3G62220, AT3G62240, AT3G62245, AT3G62270, AT3G62285, AT3G62570, AT3G62860, AT3G63052, AT3G63070, AT3G63210, AT3G63233, AT3G63270, AT3G63360, AT3G63380, AT3G63445,
AT3G63450, AT4G00040, AT4G00200, AT4G00270, AT4G00290, AT4G00870, AT4G00940, AT4G01020, AT4G01180, AT4G01200, AT4G01210, AT4G01328, AT4G01330, AT4G01575, AT4G01580, AT4G01590, AT4G01593, AT4G01610, AT4G01700, AT4G01760, AT4G01790, AT4G01810, AT4G01960, AT4G02010, AT4G02360,
AT4G02425, AT4G02450, AT4G02480, AT4G02540, AT4G02620, AT4G02630, AT4G02715, AT4G02860, AT4G02920, AT4G03030, AT4G03100, AT4G03250, AT4G03420, AT4G03435, AT4G03460, AT4G03935, AT4G04180, AT4G04670, AT4G05040, AT4G05240, AT4G05310, AT4G05370, AT4G08360, AT4G08510, AT4G08910,
AT4G08940, AT4G08949, AT4G09060, AT4G09160, AT4G09830, AT4G09840, AT4G10050, AT4G10060, AT4G10490, AT4G10650, AT4G10730, AT4G10820, AT4G10910, AT4G10970, AT4G11000, AT4G11175, AT4G11300, AT4G11350, AT4G11355, AT4G11380, AT4G11450, AT4G11670, AT4G11680, AT4G11690, AT4G11800,
AT4G11845, AT4G11970, AT4G12115, AT4G12382, AT4G12432, AT4G12640, AT4G12650, AT4G12790, AT4G12980, AT4G13040, AT4G13160, AT4G13245, AT4G13440, AT4G13500, AT4G13580, AT4G13710, AT4G14020, AT4G14230, AT4G14270, AT4G14290, AT4G14330, AT4G14350, AT4G14360, AT4G14720, AT4G14740,
AT4G14746, AT4G14900, AT4G14920, AT4G14990, AT4G15000, AT4G15070, AT4G15080, AT4G15165, AT4G15420, AT4G15430, AT4G15450, AT4G15545, AT4G15620, AT4G15740, AT4G15765, AT4G15790, AT4G15810, AT4G15820, AT4G15830, AT4G15840, AT4G15980, AT4G16050, AT4G16100, AT4G16105, AT4G16140,
AT4G16260, AT4G16430, AT4G16470, AT4G16490, AT4G16610, AT4G16695, AT4G16750, AT4G16765, AT4G16790, AT4G16830, AT4G16960, AT4G16980, AT4G17000, AT4G17070, AT4G17098, AT4G17150, AT4G17215, AT4G17310, AT4G17440, AT4G17453, AT4G17483, AT4G17540, AT4G17560, AT4G17565, AT4G17580,
AT4G17610, AT4G17616, AT4G17620, AT4G17650, AT4G17660, AT4G17720, AT4G17900, AT4G17950, AT4G17975, AT4G18180, AT4G18280, AT4G18340, AT4G18380, AT4G18540, AT4G18630, AT4G18820, AT4G19160, AT4G19360, AT4G19390, AT4G19410, AT4G19440, AT4G19520, AT4G19610, AT4G19670, AT4G19830,
AT4G19865, AT4G19950, AT4G19985, AT4G20030, AT4G20150, AT4G20290, AT4G20300, AT4G20830, AT4G20840, AT4G20880, AT4G21105, AT4G21216, AT4G21500, AT4G21580, AT4G21700, AT4G21740, AT4G21903, AT4G21910, AT4G22000, AT4G22120, AT4G22285, AT4G22290, AT4G22350, AT4G22360, AT4G22560,
AT4G22592, AT4G22730, AT4G22758, AT4G22840, AT4G22850, AT4G22980, AT4G22990, AT4G23030, AT4G23040, AT4G23680, AT4G23730, AT4G23860, AT4G23870, AT4G23880, AT4G23885, AT4G23910, AT4G24050, AT4G24060, AT4G24100, AT4G24130, AT4G24204, AT4G24231, AT4G24290, AT4G24480, AT4G24550,
AT4G24590, AT4G24610, AT4G24700, AT4G24730, AT4G24750, AT4G24760, AT4G24790, AT4G24805, AT4G24820, AT4G24830, AT4G24910, AT4G24920, AT4G25070, AT4G25170, AT4G25180, AT4G25290, AT4G25300, AT4G25315, AT4G25320, AT4G25410, AT4G25680, AT4G25690, AT4G25692, AT4G25770, AT4G25780,
AT4G25835, AT4G25885, AT4G25920, AT4G26020, AT4G26060, AT4G26225, AT4G26230, AT4G26288, AT4G26370, AT4G26470, AT4G26480, AT4G26488, AT4G26555, AT4G26580, AT4G26582, AT4G26730, AT4G26860, AT4G26870, AT4G27090, AT4G27100, AT4G27280, AT4G27360, AT4G27415, AT4G27480, AT4G27560,
AT4G27595, AT4G27620, AT4G27640, AT4G27652, AT4G27680, AT4G27810, AT4G27840, AT4G27870, AT4G27875, AT4G27880, AT4G27980, AT4G28020, AT4G28060, AT4G28070, AT4G28080, AT4G28085, AT4G28100, AT4G28150, AT4G28200, AT4G28230, AT4G28240, AT4G28480, AT4G28650, AT4G28703, AT4G28706

Regulon: BBM targets
Transcription factor gene: AT5G17430
